Organism: Algisphaera agarilytica. Proteins placed by automatic annotation (unreviewed entries).

Other members. Genes: HNQ40_001737 (A0A7X0LKS5)

Pathway: UDP-alpha-D-xylose biosynthesis (nucleotide-sugar biosynthesis) in Algisphaera agarilytica.
